Enterobactin biosynthesis in Motilimonas pumila

Class: Siderophore biosynthesis. Proteins placed by automatic annotation (unreviewed entries).

Member. Genes: D1Z90_08925 (A0A418YFU8)
  apo-[peptidyl-carrier protein] + CoA = holo-[peptidyl-carrier protein] + adenosine 3',5'-bisphosphate + H(+) [RHEA:46228]
  apo-[aryl-carrier protein] + CoA = holo-[aryl-carrier protein] + adenosine 3',5'-bisphosphate + H(+) [RHEA:48404]
